Pathway: Shigellosis - Citrobacter portucalensis
KEGG pathway cpot05131
Organism: Citrobacter portucalensis (Prokaryotes > Bacteria > Enterobacteria > Citrobacter)
Projected from a reference pathway through KEGG orthologs, so not all of it need apply to this organism.
Class: Human Diseases > Infectious disease: bacterial

## Genes
  FOB25_20840: flagellin FliC [K02406]
  FOB25_05835: fimbrial protein [K07345]
  FOB25_05850: type 1 fimbrial protein [K07345]
  FOB25_06840: type 1 fimbrial protein [K07345]
  FOB25_06855: type 1 fimbrial protein [K07345]
  FOB25_06900: fimbrial protein [K07345]
  FOB25_17765: type 1 fimbrial protein [K07345]
